Organism: Oryza brachyantha
Source: MapMan bin assignment (PLAZA 5.0)

Genes assigned to this bin (1):
- OB01G44210

MapMan bin: Protein modification > phosphorylation > TKL protein kinase superfamily > receptor-like protein kinase (RLCK-II)
Identifier: 18.4.1.33
Parent bin: Protein modification > phosphorylation > TKL protein kinase superfamily
